Amino acids and related molecules in Sphingomonas rubra CGMCC 1 9113
Subsystem of EMBL GEMs Sphingomonas rubra CGMCC 1 9113, a genome-scale metabolic model of Sphingomonas rubra CGMCC 1 9113. It holds 6 reactions and 5 genes.
The model file names no subsystems; reactions are grouped by the subsystem or pathway that their identifiers have in BiGG, VMH, KEGG or MetaCyc, so a group may be only a fragment of its pathway.

1. Dihydroxy acid dehydratase  2 3 dihydroxy 3 methylpentanoate
   (R)-2,3-Dihydroxy-3-methylpentanoate → H2O + R 2 Oxo 3 methylpentanoate  (cytosol)
   Genes: WP_093332294.1

2. Isoleucine dehydrogenase, EC 1.4.1.20, 1.4.1.9
   H2O + L-Isoleucine + Nicotinamide adenine dinucleotide ⇌ H+ + Nicotinamide adenine dinucleotide - reduced + Ammonium + R 2 Oxo 3 methylpentanoate  (cytosol)
   Genes: WP_093333349.1

3. Histidinol phosphate transaminase, EC 2.6.1.9
   L-Glutamate + 3-(Imidazol-4-yl)-2-oxopropyl phosphate → 2-Oxoglutarate + H+ + L-Histidinol phosphate  (cytosol)
   Genes: WP_093332175.1

4. Ornithine carbamoyltransferase, EC 2.1.3.3
   Carbamoyl phosphate + L Ornithine ⇌ L-Citrulline + H+ + Phosphate  (cytosol)
   Genes: WP_093334283.1

5. L methionine R oxide reductase  trdrd
   Reduced thioredoxin + L methionine R oxide → H2O + L-Methionine + Oxidized thioredoxin  (cytosol)
   Genes: WP_093331436.1

6. L methionine R oxide  H2O2
   Hydrogen peroxide + L-Methionine → H2O + L methionine R oxide  (cytosol)
   Genes: WP_093331436.1

Genes: WP_093332294.1, WP_093332175.1, WP_093333349.1, WP_093331436.1, WP_093334283.1